Solute transport > channels > CorA family > metal cation transporter (MRS/MGT)
Brachypodium distachyon, MapMan bin assignment (PLAZA 5.0)

Identifier: 24.3.3.1
Parent bin: Solute transport > channels > CorA family

Genes assigned to this bin (10):
LOC100824251, LOC100824855, LOC100824991, LOC100825297, LOC100827141, LOC100829156, LOC100829379, LOC100829890, LOC100831758, LOC100841898
